MapMan bin: Cell cycle organisation > organelle division > plastid division > peptidoglycan system > GlcNAc:UDP-N-acetylmuramic acid pentapeptide-PP-undecaprenol formation > enzyme MraY
Species: Pisum sativum
Database: MapMan bin assignment (PLAZA 5.0)
Identifier: 13.6.1.8.3.1
Parent bin: Cell cycle organisation > organelle division > plastid division > peptidoglycan system > GlcNAc:UDP-N-acetylmuramic acid pentapeptide-PP-undecaprenol formation

Genes assigned to this bin (1):
- Psat1g190800
